Sulfur metabolism - Algoriphagus sp. NBT04N3
KEGG pathway algo00920
Organism: Algoriphagus sp. NBT04N3 (Prokaryotes > Bacteria > Bacteroidota > Algoriphagus)
Projected from a reference pathway through KEGG orthologs, so not all of it need apply to this organism.
Class: Metabolism > Energy metabolism

Assimilatory sulfate reduction, sulfate => H2S (module M00176, partly present)
(1) Sulfate <=> Adenylyl sulfate. ATP + Sulfate <=> Diphosphate + Adenylyl sulfate (R00529, EC 2.7.7.4). Catalysed by sulfate adenylyltransferase subunit 1: GYM62_19560; sulfate adenylyltransferase subunit 2: cysD (GYM62_19555).
(2) Adenylyl sulfate => 3'-Phosphoadenylyl sulfate. Reaction R00509. No gene is listed for this step.
(3) 3'-Phosphoadenylyl sulfate => Sulfite. Thioredoxin + 3'-Phosphoadenylyl sulfate <=> Thioredoxin disulfide + Sulfite + Adenosine 3',5'-bisphosphate (R02021, EC 1.8.4.8). Catalysed by phosphoadenosine phosphosulfate reductase: GYM62_19550.
(4) Sulfite <=> Hydrogen sulfide. Hydrogen sulfide + 6 Oxidized ferredoxin + 3 H2O <=> Sulfite + 6 Reduced ferredoxin + 6 H+ (R00859, EC 1.8.7.1). Catalysed by sulfite reductase (ferredoxin): GYM62_19565.

Further reactions
- L-Serine => O-Acetyl-L-serine. L-Serine + Acetyl-CoA <=> O-Acetyl-L-serine + CoA (R00586, EC 2.3.1.30). Catalysed by serine O-acetyltransferase: GYM62_14045.
- Thiosulfate => Tetrathionate. 2 Thiosulfate + 2 Ferricytochrome c <=> Tetrathionate + 2 Ferrocytochrome c (R00029, EC 1.8.2.2). Catalysed by thiosulfate dehydrogenase: GYM62_12710.
- 3'-Phosphoadenylyl sulfate => Adenylyl sulfate. 3'-Phosphoadenylyl sulfate + H2O <=> Adenylyl sulfate + Orthophosphate (R00508, EC 3.1.3.7). Catalysed by bifunctional oligoribonuclease and PAP phosphatase NrnA: GYM62_18635.
- O-Succinyl-L-homoserine + Hydrogen sulfide => Succinate + L-Homocysteine. O-Succinyl-L-homoserine + Hydrogen sulfide <=> L-Homocysteine + Succinate (R01288, EC 2.5.1.48, 2.5.1.-). Catalysed by cystathionine gamma-synthase: GYM62_13570; O-succinylhomoserine sulfhydrylase: GYM62_01655.
- Hydrogen sulfide => Polysulfide. n Hydrogen sulfide + n Quinone <=> Polysulfide + n Hydroquinone (R10152, EC 1.8.5.4). Catalysed by sulfide:quinone oxidoreductase: GYM62_08115.
- L-Homoserine => O-Succinyl-L-homoserine. Succinyl-CoA + L-Homoserine <=> CoA + O-Succinyl-L-homoserine (R01777, EC 2.3.1.46). Catalysed by homoserine O-acetyltransferase/O-succinyltransferase: metX (GYM62_06910).
